A KEGG organism pathway
Organism: Algimonas porphyrae (Prokaryotes > Bacteria > Alphaproteobacteria > Algimonas)
The steps and any description are KEGG's general ones. This genome's genes are matched to them by orthology.
Only part of this genome's gene assignments is listed here.

[Reactions]
- Glycerol => sn-Glycerol 3-phosphate. ATP + Glycerol <=> ADP + sn-Glycerol 3-phosphate (R00847, EC 2.7.1.30). Catalysed by glycerol kinase: glpK (AB6B39_03275).
- Acyl phosphate + sn-Glycerol 3-phosphate => 1-Acyl-sn-glycerol 3-phosphate. Acyl phosphate + sn-Glycerol 3-phosphate <=> 1-Acyl-sn-glycerol 3-phosphate + Orthophosphate (R12241, EC 2.3.1.275). Catalysed by acyl phosphate:glycerol-3-phosphate acyltransferase: plsY (AB6B39_05490).
- Glycerol <=> D-Glyceraldehyde. Glycerol + NADP+ <=> D-Glyceraldehyde + NADPH + H+ (R01041, EC 1.1.1.2). Catalysed by alcohol dehydrogenase (NADP+): AB6B39_00805.
- Acyl-[acyl-carrier protein] => Acyl phosphate. Acyl-[acyl-carrier protein] + Orthophosphate <=> Acyl phosphate + Acyl-carrier protein (R12240, EC 2.3.1.274). Catalysed by phosphate acyltransferase: plsX (AB6B39_09195).

This pathway is Glycerolipid metabolism - Algimonas porphyrae.
KEGG pathway apop00561
Class: Metabolism > Lipid metabolism
